AGORA2 Aeromonas hydrophila AH10: Phenylalanine metabolism
Organism: Aeromonas hydrophila AH10
14 reactions and 16 genes.

1. 3-deoxy-D-arabino-heptulosonate 7-phosphate synthetase (DDPA), EC 4.1.2.15
   D-Erythrose 4-phosphate + Water + Phosphoenolpyruvate → 2-Dehydro-3-deoxy-D-arabino-heptonate 7-phosphate + hydrogenphosphate  (cytosol)
   Genes: unknown gene and (Aeromonas_hydrophila_AH10__.RAST.CDS.1334 or Aeromonas_hydrophila_AH10__.RAST.CDS.1938 or Aeromonas_hydrophila_AH10__.RAST.CDS.2952 or Aeromonas_hydrophila_AH10__.RAST.CDS.1622) and unknown gene
   MetaNetX MNXR1486

2. 3-dehydroquinate synthase (DHQS), EC 4.2.3.4
   2-Dehydro-3-deoxy-D-arabino-heptonate 7-phosphate → 3-Dehydroquinate + hydrogenphosphate  (cytosol)
   Genes: Aeromonas_hydrophila_AH10__.RAST.CDS.1137
   MetaNetX MNXR1594

3. 3-dehydroquinate dehydratase, irreversible (DHQTi), EC 4.2.1.10
   3-Dehydroquinate → 3-Dehydroshikimate + Water  (cytosol)
   Genes: Aeromonas_hydrophila_AH10__.RAST.CDS.977
   MetaNetX MNXR55233

4. shikimate dehydrogenase (SHK3Dr), EC 1.1.1.25
   3-Dehydroshikimate + proton + Nicotinamide adenine dinucleotide phosphate - reduced ⇌ Nicotinamide adenine dinucleotide phosphate + Shikimate  (cytosol)
   Genes: Aeromonas_hydrophila_AH10__.RAST.CDS.4390
   MetaNetX MNXR55917

5. shikimate kinase (SHKK), EC 2.7.1.71
   ATP + Shikimate → ADP + proton + Shikimate 5-phosphate  (cytosol)
   Genes: Aeromonas_hydrophila_AH10__.RAST.CDS.1136
   MetaNetX MNXR4842

6. 3-phosphoshikimate 1-carboxyvinyltransferase (PSCVT), EC 2.5.1.19
   Phosphoenolpyruvate + Shikimate 5-phosphate ⇌ 5-O-(1-Carboxyvinyl)-3-phosphoshikimate + hydrogenphosphate  (cytosol)
   Genes: Aeromonas_hydrophila_AH10__.RAST.CDS.1937
   MetaNetX MNXR4464

7. chorismate synthase (CHORS), EC 4.2.3.5
   5-O-(1-Carboxyvinyl)-3-phosphoshikimate → chorismate + hydrogenphosphate  (cytosol)
   Genes: Aeromonas_hydrophila_AH10__.RAST.CDS.2424
   MetaNetX MNXR1160

8. chorismate mutase (CHORM), EC 5.4.99.5
   chorismate → Prephenate  (cytosol)
   MetaNetX MNXR1159

9. L-arogenate:2-oxoglutarate aminotransferase (LARGNAT), EC 2.6.1.57
   L-Arogenate + Oxaloacetate ⇌ L-aspartate + Prephenate  (cytosol)
   Genes: Aeromonas_hydrophila_AH10__.RAST.CDS.4016 or Aeromonas_hydrophila_AH10__.RAST.CDS.1571
   MetaNetX MNXR8691

10. prephenate dehydratase (PPNDH), EC 4.2.1.51
   proton + Prephenate → Carbon dioxide + Water + keto-phenylpyruvate  (cytosol)
   Genes: Aeromonas_hydrophila_AH10__.RAST.CDS.3575
   MetaNetX MNXR4404

11. Phenylalanine Transaminase (PHETA1), EC 2.6.1.1, 2.6.1.42, 2.6.1.5, 2.6.1.57, 2.6.1.58, 2.6.1.9
   2-Oxoglutarate + L-phenylalanine ⇌ L-glutamate + keto-phenylpyruvate  (cytosol)
   Genes: (Aeromonas_hydrophila_AH10__.RAST.CDS.4016 or Aeromonas_hydrophila_AH10__.RAST.CDS.1571) or (unknown gene and Aeromonas_hydrophila_AH10__.RAST.CDS.2111)
   Rhea 25155; KEGG R00694; MetaNetX MNXR102631

12. Phenylpyruvate:Oxygen Oxidoreductase (Hydroxylating, Decarboxylating) (PPOR), EC 1.13.11.27
   O2 + keto-phenylpyruvate → 2-Hydroxyphenylacetate + Carbon dioxide  (cytosol)
   Genes: Aeromonas_hydrophila_AH10__.RAST.CDS.1700
   Rhea 31110; KEGG R01372; MetaNetX MNXR103126

13. L-Phenylalanine,tetrahydrobiopterin:oxygen oxidoreductase (PHE4MO), EC 1.14.16.1
   O2 + L-phenylalanine + 5,6,7,8-tetrahydrobiopterin → 6,7-dihydrobiopterin + Water + L-tyrosine  (cytosol)
   Genes: Aeromonas_hydrophila_AH10__.RAST.CDS.2635
   MetaNetX MNXR83662

14. L-Phenylalanine, Tetrahydrobiopterin:Oxygen Oxidoreductase (4-Hydroxylating) (PHETHPTOX2)
   O2 + L-phenylalanine + 5,6,7,8-tetrahydrobiopterin → 4a-hydroxytetrahydrobiopterin + L-tyrosine  (cytosol)
   Genes: Aeromonas_hydrophila_AH10__.RAST.CDS.2635
   Rhea 15904; KEGG R01518; MetaNetX MNXR102633

Genes: Aeromonas_hydrophila_AH10__.RAST.CDS.2424, Aeromonas_hydrophila_AH10__.RAST.CDS.1334, Aeromonas_hydrophila_AH10__.RAST.CDS.1938, Aeromonas_hydrophila_AH10__.RAST.CDS.2952, Aeromonas_hydrophila_AH10__.RAST.CDS.1622, Aeromonas_hydrophila_AH10__.RAST.CDS.1137, Aeromonas_hydrophila_AH10__.RAST.CDS.977, Aeromonas_hydrophila_AH10__.RAST.CDS.4016, Aeromonas_hydrophila_AH10__.RAST.CDS.1571, Aeromonas_hydrophila_AH10__.RAST.CDS.2635, Aeromonas_hydrophila_AH10__.RAST.CDS.2111, Aeromonas_hydrophila_AH10__.RAST.CDS.3575, Aeromonas_hydrophila_AH10__.RAST.CDS.1700, Aeromonas_hydrophila_AH10__.RAST.CDS.1937, Aeromonas_hydrophila_AH10__.RAST.CDS.4390, Aeromonas_hydrophila_AH10__.RAST.CDS.1136